# External stimuli response > virus

Organism: Secale cereale
Source: MapMan bin assignment (PLAZA 5.0)

External stimuli response > virus > virus movement (5):
GWHGASIY009970, GWHGASIY020698, GWHGASIY029972, GWHGASIY032369, GWHGASIY032833

External stimuli response > virus > tobamovirus multiplication (8):
- GWHGASIY032732
- GWHGASIY028598
- GWHGASIY036140
- GWHGASIY011390
- GWHGASIY032815
- GWHGASIY038006
- GWHGASIY002487
- GWHGASIY028596

External stimuli response > virus > virus infection (12):
- GWHGASIY000956
- GWHGASIY004631
- GWHGASIY008330
- GWHGASIY015520
- GWHGASIY023420
- GWHGASIY023471
- GWHGASIY028577
- GWHGASIY030615
- GWHGASIY033088
- GWHGASIY034344
- GWHGASIY036546
- GWHGASIY036552

Identifier: 26.11
Parent bin: External stimuli response
Child terms with annotated genes: External stimuli response > virus > virus movement (5); External stimuli response > virus > tobamovirus multiplication (8); External stimuli response > virus > virus infection (12)
